DNA replication in Dissulfurispira thermophila

Class: Genetic information processing. Proteins placed by automatic annotation (unreviewed entries).

Member: ribonucleoside-diphosphate reductase (EC 1.17.4.1). Genes: JZK55_01860 (A0A7G1GY48), JZK55_10630 (A0A7G1H213)
  a 2'-deoxyribonucleoside 5'-diphosphate + [thioredoxin]-disulfide + H2O = a ribonucleoside 5'-diphosphate + [thioredoxin]-dithiol [RHEA:23252]
